Glycogen biosynthesis in Chryseobacterium arachidis

Class: Glycan biosynthesis. Proteins placed by automatic annotation (unreviewed entries).

Member: starch synthase (EC 2.4.1.21). Genes: glgA (SAMN05443633_104157, A0A1M5BFW6)
  [(1->4)-alpha-D-glucosyl](n) + ADP-alpha-D-glucose = [(1->4)-alpha-D-glucosyl](n+1) + ADP + H(+) [RHEA:18189]
Other members. Genes: glgB (SAMN05443633_104158, A0A1M5BG32)
